A KEGG organism pathway
Organism: Fimbriimonas ginsengisoli (Prokaryotes > Bacteria > Armatimonadota > Fimbriimonas)
Derived from the reference map by orthology, which does not show that the pathway is active here.

[Genes]
  OP10G_3016: glycosyl transferase family protein [K02851; EC 2.7.8.33, 2.7.8.35]
  OP10G_1775: membrane bound O-acyl transferase MBOAT family protein [K19294]
  OP10G_3257: membrane-bound O-acyltransferase [K19294]
  OP10G_1773: cell morphology protein [K19295]
  OP10G_0960: serine acetyltransferase, plasmid [K00640; EC 2.3.1.30]
  OP10G_3303: Serine acetyltransferase [K00640; EC 2.3.1.30]
  OP10G_3259: serine acetyltransferase [K00640; EC 2.3.1.30]

Name of this pathway: Exopolysaccharide biosynthesis - Fimbriimonas ginsengisoli
KEGG pathway fgi00543
Class: Metabolism > Glycan biosynthesis and metabolism
